# Nicotinate and nicotinamide metabolism - Pyrococcus sp. ST04
KEGG pathway pys00760
Organism: Pyrococcus sp. ST04 (Prokaryotes > Archaea > Methanobacteriota > Pyrococcus)
Derived from the reference map by orthology, which does not show that the pathway is active here.
Class: Metabolism > Metabolism of cofactors and vitamins

[NAD biosynthesis, aspartate => quinolinate => NAD (module M00115, partly present)]
Step 1: L-Aspartate => Iminoaspartate. L-Aspartate + Oxygen <=> Iminoaspartate + Hydrogen peroxide (R00481, EC 1.4.3.16). Catalysed by L-aspartate oxidase: Py04_0073.
Step 2: Iminoaspartate => Quinolinate. Quinolinate + 2 H2O + Orthophosphate <=> Iminoaspartate + Glycerone phosphate (R04292, EC 2.5.1.72). Catalysed by quinolinate synthase: Py04_0072.
Step 3: Quinolinate => Nicotinate D-ribonucleotide. Nicotinate D-ribonucleotide + Diphosphate + CO2 <=> Quinolinate + 5-Phospho-alpha-D-ribose 1-diphosphate (R03348, EC 2.4.2.19). Catalysed by nicotinate-nucleotide pyrophosphorylase (carboxylating): Py04_0071.
Step 4: Nicotinate D-ribonucleotide <=> Deamino-NAD+. ATP + Nicotinate D-ribonucleotide <=> Diphosphate + Deamino-NAD+ (R03005, EC 2.7.7.1). Catalysed by nicotinamide-nucleotide adenylyltransferase: Py04_0646.
Step 5: Deamino-NAD+ => NAD+. ATP + Deamino-NAD+ + Ammonia <=> AMP + Diphosphate + NAD+ (R00189, EC 6.3.1.5). Catalysed by NAD+ synthase: Py04_0253.

[Further reactions]
- Maleic acid <=> Fumarate (R01087, EC 5.2.1.1). Catalysed by maleate isomerase: Py04_0947.
- Nicotinate D-ribonucleotide <=> Nicotinate. Nicotinate D-ribonucleotide + Diphosphate + ADP + Orthophosphate <=> Nicotinate + 5-Phospho-alpha-D-ribose 1-diphosphate + ATP + H2O + H+ (R01724, EC 6.3.4.21). Catalysed by nicotinate phosphoribosyltransferase: Py04_0007.
- Nicotinamide => Nicotinate. Nicotinamide + H2O <=> Nicotinate + Ammonia (R01268, EC 3.5.1.19). Catalysed by nicotinamidase/pyrazinamidase: Py04_0787.
- Nicotinamide D-ribonucleotide <=> NAD+. ATP + Nicotinamide D-ribonucleotide <=> Diphosphate + NAD+ (R00137, EC 2.7.7.1). Catalysed by nicotinamide-nucleotide adenylyltransferase: Py04_0646.
- NAD+ => NADP+. ATP + NAD+ <=> ADP + NADP+ (R00104, EC 2.7.1.23). Catalysed by NAD+ kinase: Py04_0785.
- NAD+ => Nicotinamide. NAD+ + Histone N6-acetyl-L-lysine + H2O <=> Nicotinamide + Histone-L-lysine + O-Acetyl-ADP-ribose + H+ (R10633, EC 2.3.1.286). Catalysed by NAD-dependent protein deacetylase/lipoamidase: Py04_1164.
- NAD+ => Nicotinamide. NAD+ + Protein N6-acetyl-L-lysine + H2O <=> Nicotinamide + Protein lysine + O-Acetyl-ADP-ribose + H+ (R10634, EC 2.3.1.286). Catalysed by NAD-dependent protein deacetylase/lipoamidase: Py04_1164.

[Compounds on the reference map, across all species]
NAD+; NADP+; Pyruvate; Succinate; L-Aspartate; Glycerone phosphate; Fumarate; Nicotinamide; Propanoate; Succinate semialdehyde; Nicotinate; 4-Aminobutanoate; Nicotinamide D-ribonucleotide; Nicotine; Deamino-NAD+; 2,3-Dimethylmaleate; 6-Hydroxynicotinate; (S)-6-Hydroxynicotine; 2,5-Dihydroxypyridine; Nicotinate D-ribonucleotide; 6-Hydroxypseudooxynicotine; Maleic acid; Maleamate; Methylitaconate; 1-Methylnicotinamide; 2-Methyleneglutarate; (R)-6-Hydroxynicotine; 2,6-Dihydroxypyridine; Nicotinamide-beta-riboside; 2,3,6-Trihydroxypyridine; (2R,3S)-2,3-Dimethylmalate; Quinolinate; 6-Oxo-1,4,5,6-tetrahydronicotinate; Nicotinurate; Iminoaspartate; Nicotinate D-ribonucleoside; N1-Methyl-2-pyridone-5-carboxamide; N1-Methyl-4-pyridone-5-carboxamide; 1-Methylpyrrolinium; 2,6-Dihydroxynicotinate; 2,6-Dihydroxypseudooxynicotine; 4-Methylaminobutyrate; 2,6-Dihydroxy-N-methylmyosmine; Blue pigment; 2-Formylglutarate; (R)-Nicotine; (S)-2-(Hydroxymethyl)glutarate; N-Formylmaleamic acid; 4-Oxo-1-(3-pyridyl)-1-butanone; 3-Succinoylpyridine; 6-Hydroxy-3-succinoylpyridine; Pseudooxynicotine; 3,3'-Bipyridine-2,2',5,5',6,6'-hexol; 5-(N-Methyl-4,5-dihydro-1H-pyrrol-2-yl)pyridin-2-ol; N-Methylmyosmine

[Related pathways]
- Citrate cycle (TCA cycle); Alanine, aspartate and glutamate metabolism; Tryptophan metabolism; Pyruvate metabolism; C5-Branched dibasic acid metabolism
